Phospholipid metabolism in Tepidimonas thermarum

Class: Lipid metabolism. Proteins placed by automatic annotation (unreviewed entries).

Member: acyl phosphate:glycerol-3-phosphate acyltransferase (EC 2.3.1.275). Genes: plsY (Tther_00570, A0A554X698)
  an acyl phosphate + sn-glycerol 3-phosphate = a 1-acyl-sn-glycero-3-phosphate + phosphate [RHEA:34075]
Member: phosphate acyltransferase (EC 2.3.1.274). Genes: plsX (Tther_00442, A0A554X713)
  a fatty acyl-[ACP] + phosphate = an acyl phosphate + holo-[ACP] [RHEA:42292]
